Cytoskeleton organisation > microfilament network > actin polymerisation > fimbrin actin-crosslinking factor
Chenopodium quinoa, MapMan bin assignment (MapMan store resource 546)

Identifier: 20.2.2.4
Parent bin: Cytoskeleton organisation > microfilament network > actin polymerisation

Genes assigned to this bin (6):
aur62008120-ra, aur62015094-ra, aur62015916-ra, aur62017554-ra, aur62024754-ra, aur62028698-ra
